GDP-alpha-D-mannose biosynthesis in Sordaria macrospora k-hell

Class: Nucleotide-sugar biosynthesis. Proteins placed by automatic annotation (unreviewed entries).

Sub-pathway: alpha-D-mannose 1-phosphate from D-fructose 6-phosphate
Step 1 of 2: mannose-6-phosphate isomerase (EC 5.3.1.8). Genes: SMAC_06928 (F7W7E0), SMAC_09165 (F7WBE3)
  D-mannose 6-phosphate = D-fructose 6-phosphate [RHEA:12356]
Step 2 of 2: phosphomannomutase (EC 5.4.2.8). Genes: SMAC_00611 (F7VLL8)
  alpha-D-mannose 1-phosphate = D-mannose 6-phosphate [RHEA:11140]

Sub-pathway: GDP-alpha-D-mannose from alpha-D-mannose 1-phosphate (GTP route)
Step 1 of 1: mannose-1-phosphate guanylyltransferase (EC 2.7.7.13). Genes: SMAC_07928 (F7W542)
  alpha-D-mannose 1-phosphate + GTP + H(+) = GDP-alpha-D-mannose + diphosphate [RHEA:15229]
